Organism: Varanus komodoensis. Proteins placed by automatic annotation (unreviewed entries).

Sub-pathway: 5-aminolevulinate from glycine
Step 1 of 1: 5-aminolevulinate synthase (EC 2.3.1.37). Genes: ALAS2 (A0A8D2J7R0), ALAS1 (A0A8D2LJ45)
  succinyl-CoA + glycine + H(+) = 5-aminolevulinate + CO2 + CoA [RHEA:12921]

Sub-pathway: coproporphyrinogen-III from 5-aminolevulinate
Step 1 of 4: porphobilinogen synthase (EC 4.2.1.24). Genes: ALAD (A0A8D2J5G1)
  2 5-aminolevulinate = porphobilinogen + 2 H2O + H(+) [RHEA:24064]
Step 2 of 4: hydroxymethylbilane synthase (EC 2.5.1.61). Genes: HMBS (A0A8D2IX20)
  4 porphobilinogen + H2O = hydroxymethylbilane + 4 NH4(+) [RHEA:13185]
Step 3 of 4: uroporphyrinogen-III synthase (EC 4.2.1.75). Genes: ENSVKKG00000008247.1 (A0A8D2JAL1)
  hydroxymethylbilane = uroporphyrinogen III + H2O [RHEA:18965]
Step 4 of 4: uroporphyrinogen decarboxylase (EC 4.1.1.37). Genes: ENSVKKG00000008095.1 (A0A8D2J9Z7)
  uroporphyrinogen III + 4 H(+) = coproporphyrinogen III + 4 CO2 [RHEA:19865]
  uroporphyrinogen I + 4 H(+) = coproporphyrinogen I + 4 CO2 [RHEA:31239]

Sub-pathway: protoporphyrinogen-IX from coproporphyrinogen-III (O2 route)
Step 1 of 1: coproporphyrinogen oxidase (EC 1.3.3.3). Genes: CPOX (A0A8D2Q8F3)
  coproporphyrinogen III + O2 + 2 H(+) = protoporphyrinogen IX + 2 CO2 + 2 H2O [RHEA:18257]

Sub-pathway: protoporphyrin-IX from protoporphyrinogen-IX
Step 1 of 1: protoporphyrinogen oxidase (EC 1.3.3.4). Genes: ENSVKKG00000007198.1 (A0A8D2JAV1)
  protoporphyrinogen IX + 3 O2 = protoporphyrin IX + 3 H2O2 [RHEA:25576]

Not placed at a step:
Other members. Genes: ENSVKKG00000008247.1 (A0A8D2JCD1)

Pathway: protoporphyrin-IX biosynthesis (porphyrin-containing compound metabolism) in Varanus komodoensis.
